A KEGG organism pathway
Organism: Metabacillus sediminis (Prokaryotes > Bacteria > Bacilli > Metabacillus)
Genes are placed on KEGG's reference pathway by orthology. The organism may not use every step.
Only part of this genome's gene assignments is listed here.

Genes:
dnaK (WCV65_13825): molecular chaperone DnaK [K04043]
groL (WCV65_01745): chaperonin GroEL [K04077; EC 5.6.1.7]
htpG (WCV65_20595): molecular chaperone HtpG [K04079]

Name of this pathway: Integrated stress response (ISR) signaling pathway - Metabacillus sediminis
KEGG pathway msee04156
Class: Cellular Processes > Cell growth and death
